# ErbB signaling pathway - Opisthocomus hoazin (hoatzin)
KEGG pathway oha04012
Organism: Opisthocomus hoazin (hoatzin) (Eukaryotes > Animals > Birds > other Neoaves)
Derived from the reference map by orthology, which does not show that the pathway is active here.
Class: Environmental Information Processing > Signal transduction

The ErbB family of receptor tyrosine kinases (RTKs) couples binding of extracellular growth factor ligands to intracellular signaling pathways regulating diverse biologic responses, including proliferation, differentiation, cell motility, and survival. Ligand binding to the four closely related members of this RTK family -epidermal growth factor receptor (EGFR, also known as ErbB-1 or HER1), ErbB-2 (HER2), ErbB-3 (HER3), and ErbB-4 (HER4)-induces the formation of receptor homo- and heterodimers and the activation of the intrinsic kinase domain, resulting in phosphorylation on specific tyrosine residues (pY) within the cytoplasmic tail. Signaling effectors containing binding pockets for pY-containing peptides are recruited to activated receptors and induce the various signaling pathways. The Shc- and/or Grb2-activated mitogen-activated protein kinase (MAPK) pathway is a common target downstream of all ErbB receptors. Similarly, the phosphatidylinositol-3-kinase (PI-3K) pathway is directly or indirectly activated by most ErbBs. Several cytoplasmic docking proteins appear to be recruited by specific ErbB receptors and less exploited by others. These include the adaptors Crk, Nck, the phospholipase C gamma (PLCgamma), the intracellular tyrosine kinase Src, or the Cbl E3 ubiquitin protein ligase.

Interactions and regulation (reference wiring, genes placed by orthology)
  Key: -> activation, -| inhibition, => induced expression, =| repressed expression, --- binding, -+- dissociation, ..> indirect effect, -/- lost interaction, ... state change.
  EGF -> EGFR
  EGFR -> PLCG1/PLCG2/104335904 [PLCG1] (phosphorylation)
  PLCG1/PLCG2/104335904 [PLCG1] is linked to CAMK2A/CAMK2G/CAMK2D via D-myo-Inositol 1,4,5-trisphosphate
  PLCG1/PLCG2/104335904 [PLCG1] is linked to PRKCA via Diacylglycerol
  EGFR -> PLCG1/PLCG2/104335904 [PLCG1] (phosphorylation)
  AREG -> EGFR

Genes
  EGF (104327240): pro-epidermal growth factor [K04357]
  AREG (104331900): amphiregulin [K09782]
  EGFR (104337164): LOW QUALITY PROTEIN: epidermal growth factor receptor [K04361; EC 2.7.10.1]
  104335904: 1-phosphatidylinositol 4,5-bisphosphate phosphodiesterase gamma-1-like [K01116; EC 3.1.4.11]
  PLCG1 (104336875): 1-phosphatidylinositol 4,5-bisphosphate phosphodiesterase gamma-1 [K01116; EC 3.1.4.11]
  PLCG2 (104339197): LOW QUALITY PROTEIN: 1-phosphatidylinositol 4,5-bisphosphate phosphodiesterase gamma-2 [K05859; EC 3.1.4.11]
  CAMK2A (104326897): calcium/calmodulin-dependent protein kinase type II subunit alpha [K04515; EC 2.7.11.17]
  CAMK2G (104335803): calcium/calmodulin-dependent protein kinase type II subunit gamma [K04515; EC 2.7.11.17]
  CAMK2D (104336719): calcium/calmodulin-dependent protein kinase type II subunit delta [K04515; EC 2.7.11.17]
  PRKCA (104332942): protein kinase [K02677; EC 2.7.11.13]
